A KEGG organism pathway
Organism: Minwuia sp. contig_746 (Prokaryotes > Bacteria > Alphaproteobacteria > Minwuia)
Projected from a reference pathway through KEGG orthologs, so not all of it need apply to this organism.
Only part of this genome's gene assignments is listed here.

Reaction sequence 1
(1) (S)-Malate <=> Pyruvate + CO2. (S)-Malate + NADP+ <=> Pyruvate + CO2 + NADPH + H+ (R00216, EC 1.1.1.40). Catalysed by malate dehydrogenase (oxaloacetate-decarboxylating)(NADP+): ACMVY4_06475.
(2) Pyruvate <=> Phosphoenolpyruvate. ATP + Pyruvate + Orthophosphate <=> AMP + Phosphoenolpyruvate + Diphosphate (R00206, EC 2.7.9.1). Catalysed by pyruvate, orthophosphate dikinase: ppdK (ACMVY4_04405).

Further reactions
Pyruvate <=> Acetyl-CoA. 2 Reduced ferredoxin + Acetyl-CoA + CO2 + 2 H+ <=> 2 Oxidized ferredoxin + Pyruvate + CoA (R01196, EC 1.2.7.11). Catalysed by 2-oxoglutarate/2-oxoacid ferredoxin oxidoreductase subunit beta: ACMVY4_06040.
Pyruvate + Thiamin diphosphate => 2-(alpha-Hydroxyethyl)thiamine diphosphate. Pyruvate + Thiamin diphosphate <=> 2-(alpha-Hydroxyethyl)thiamine diphosphate + CO2 (R00014, EC 1.2.4.1). Catalysed by pyruvate dehydrogenase E1 component subunit alpha: pdhA (ACMVY4_17725).
2-(alpha-Hydroxyethyl)thiamine diphosphate + Enzyme N6-(lipoyl)lysine <=> [Dihydrolipoyllysine-residue acetyltransferase] S-acetyldihydrolipoyllysine + Thiamin diphosphate (R03270, EC 1.2.4.1). Catalysed by pyruvate dehydrogenase E1 component subunit alpha: pdhA.
Enzyme N6-(dihydrolipoyl)lysine <=> Enzyme N6-(lipoyl)lysine. Enzyme N6-(dihydrolipoyl)lysine + NAD+ <=> Enzyme N6-(lipoyl)lysine + NADH + H+ (R07618, EC 1.8.1.4). Catalysed by dihydrolipoyl dehydrogenase: lpdA (ACMVY4_04360), lpdA (ACMVY4_17710).
Oxaloacetate <=> (S)-Malate. (S)-Malate + NAD+ <=> Oxaloacetate + NADH + H+ (R00342, EC 1.1.1.37). Catalysed by malate dehydrogenase: mdh (ACMVY4_04335).
Acetyl-CoA => Acetoacetyl-CoA. 2 Acetyl-CoA <=> CoA + Acetoacetyl-CoA (R00238, EC 2.3.1.9). Catalysed by acetyl-CoA C-acetyltransferase: ACMVY4_04850, ACMVY4_05135, ACMVY4_21040.
Acetyl-CoA => Malonyl-CoA. ATP + Acetyl-CoA + HCO3- <=> ADP + Orthophosphate + Malonyl-CoA (R00742, EC 6.4.1.2). Catalysed by acetyl-CoA carboxylase carboxyl transferase subunit beta: accD (ACMVY4_11760); acetyl-CoA carboxylase biotin carboxyl carrier protein: accB (ACMVY4_15625).
Acetyl-CoA => alpha-Isopropylmalate. alpha-Isopropylmalate + CoA <=> Acetyl-CoA + 3-Methyl-2-oxobutanoic acid + H2O (R01213, EC 2.3.3.13). Catalysed by 2-isopropylmalate synthase: leuA (ACMVY4_16355), cimA (ACMVY4_17900).
Oxaloacetate <=> Phosphoenolpyruvate. ATP + Oxaloacetate <=> ADP + Phosphoenolpyruvate + CO2 (R00341, EC 4.1.1.49). Catalysed by phosphoenolpyruvate carboxykinase (ATP): ACMVY4_03515.
(S)-Malate <=> Fumarate. (S)-Malate <=> Fumarate + H2O (R01082, EC 4.2.1.2). Catalysed by fumarate hydratase, class II: fumC (ACMVY4_18005).
Ethanol <=> Acetaldehyde. Ethanol + NAD+ <=> Acetaldehyde + NADH + H+ (R00754, EC 1.1.1.1). Catalysed by alcohol dehydrogenase, propanol-preferring: ACMVY4_01880, ACMVY4_12075.
(R)-S-Lactoylglutathione => (R)-Lactate. (R)-S-Lactoylglutathione + H2O <=> Glutathione + (R)-Lactate (R01736, EC 3.1.2.6). Catalysed by hydroxyacylglutathione hydrolase: ACMVY4_21360.
(R)-S-Lactoylglutathione <=> Methylglyoxal. (R)-S-Lactoylglutathione <=> Glutathione + Methylglyoxal (R02530, EC 4.4.1.5). Catalysed by lactoylglutathione lyase: gloA (ACMVY4_14040).
Ethanol <=> Acetaldehyde. Ethanol + 2 Ferricytochrome c <=> 2 Ferrocytochrome c + Acetaldehyde + 2 H+ (R05198, EC 1.1.2.8). Catalysed by alcohol dehydrogenase (cytochrome c): ACMVY4_21140.

Name of this pathway: Pyruvate metabolism - Minwuia sp. contig_746
KEGG pathway minw00620
Class: Metabolism > Carbohydrate metabolism

Modules complete in this genome
CAM (Crassulacean acid metabolism), light (M00169)
